One subsystem of EMBL GEMs Leifsonia xyli subsp cynodontis DSM 46306, a genome-scale metabolic model of Leifsonia xyli subsp cynodontis DSM 46306: 3 reactions and 3 genes.
The model file names no subsystems; reactions are grouped by the subsystem or pathway that their identifiers have in BiGG, VMH, KEGG or MetaCyc, so a group may be only a fragment of its pathway.

reaction | equation | compartment | EC | gene rule | PMID
Adenylate kinase (Inorganic triphosphate) | AMP + Inorganic triphosphate ⇌ ADP + Diphosphate | cytosol | 2.7.4.3 | WP_021755762.1 | -
CTP synthase  NH3 | ATP + Ammonium + UTP → ADP + CTP + 2 H+ + Phosphate | cytosol | 6.3.4.2 | WP_081689862.1 | -
5-Methylcytosine aminohydrolase | H+ + H2O + 5-Methylcytosine ⇌ Ammonium + Thymine | cytosol | 3.5.4.1 | WP_021753907.1 | -

Genes: WP_021755762.1, WP_081689862.1, WP_021753907.1

Subsystem: Nucleotide Metabolism